CTP biosynthesis via salvage pathway in Flavobacterium johnsoniae

Class: Pyrimidine metabolism. Proteins placed by automatic annotation (unreviewed entries).

Sub-pathway: CTP from cytidine
Step 1 of 3: uridine/cytidine kinase (EC 2.7.1.48). Genes: BKM63_01395 (A0A1J7CQV0)
  cytidine + ATP = CMP + ADP + H(+) [RHEA:24674]
  uridine + ATP = UMP + ADP + H(+) [RHEA:16825]
